A KEGG organism pathway
Organism: Actinoalloteichus sp. GBA129-24 (Prokaryotes > Bacteria > Actinomycetota > Actinoalloteichus)
The steps and any description are KEGG's general ones. This genome's genes are matched to them by orthology.

Reaction sequence 1
1) Ammonia => L-Glutamine. ATP + L-Glutamate + Ammonia <=> ADP + Orthophosphate + L-Glutamine (R00253, EC 6.3.1.2). Catalysed by glutamine synthetase: UA75_25690, UA75_25740.
2) L-Glutamine => Carbamoyl phosphate. 2 ATP + L-Glutamine + HCO3- + H2O <=> 2 ADP + Orthophosphate + L-Glutamate + Carbamoyl phosphate (R00575, EC 6.3.5.5). Catalysed by carbamoyl-phosphate synthase large subunit: UA75_12290, UA75_17690; carbamoyl-phosphate synthase small subunit: UA75_12285.
3) Carbamoyl phosphate => L-Citrulline. Carbamoyl phosphate + L-Ornithine <=> Orthophosphate + L-Citrulline (R01398, EC 2.1.3.3). Catalysed by ornithine carbamoyltransferase: UA75_22090.
4) L-Citrulline => N-(L-Arginino)succinate. ATP + L-Citrulline + L-Aspartate <=> AMP + Diphosphate + N-(L-Arginino)succinate (R01954, EC 6.3.4.5). Catalysed by argininosuccinate synthase: UA75_17640.
5) N-(L-Arginino)succinate => L-Arginine. N-(L-Arginino)succinate <=> Fumarate + L-Arginine (R01086, EC 4.3.2.1). Catalysed by argininosuccinate lyase: UA75_22075.
6) L-Arginine => CO2 + Ammonia. L-Arginine + 2 H2O <=> L-Ornithine + CO2 + 2 Ammonia (R13308, EC 3.5.3.27). Catalysed by arginine dihydrolase: UA75_02665.

Reaction sequence 2
1) L-Glutamate => N-Acetyl-L-glutamate. Acetyl-CoA + L-Glutamate <=> CoA + N-Acetyl-L-glutamate (R00259, EC 2.3.1.1). Catalysed by amino-acid N-acetyltransferase: UA75_09490; glutamate N-acetyltransferase / amino-acid N-acetyltransferase: UA75_22105.
2) N-Acetyl-L-glutamate => N-Acetyl-L-glutamate 5-phosphate. ATP + N-Acetyl-L-glutamate <=> ADP + N-Acetyl-L-glutamate 5-phosphate (R02649, EC 2.7.2.8). Catalysed by acetylglutamate kinase: UA75_22100.
3) N-Acetyl-L-glutamate 5-phosphate => N-Acetyl-L-glutamate 5-semialdehyde. N-Acetyl-L-glutamate 5-semialdehyde + Orthophosphate + NADP+ <=> N-Acetyl-L-glutamate 5-phosphate + NADPH + H+ (R03443, EC 1.2.1.38). Catalysed by N-acetyl-gamma-glutamyl-phosphate reductase: UA75_22110.
4) N-Acetyl-L-glutamate 5-semialdehyde => N-Acetylornithine. N-Acetylornithine + 2-Oxoglutarate <=> N-Acetyl-L-glutamate 5-semialdehyde + L-Glutamate (R02283, EC 2.6.1.11). Catalysed by acetylornithine/N-succinyldiaminopimelate aminotransferase: UA75_22095.
5) N-Acetylornithine <=> L-Ornithine. N-Acetylornithine + L-Glutamate <=> L-Ornithine + N-Acetyl-L-glutamate (R02282, EC 2.3.1.35). Catalysed by glutamate N-acetyltransferase / amino-acid N-acetyltransferase: UA75_22105.

Further reactions
- L-Arginine => L-Ornithine + Urea. L-Arginine + H2O <=> L-Ornithine + Urea (R00551, EC 3.5.3.1). Catalysed by arginase: UA75_17700.
- L-Glutamate <=> Ammonia. L-Glutamate + NAD+ + H2O <=> 2-Oxoglutarate + Ammonia + NADH + H+ (R00243, EC 1.4.1.2, 1.4.1.3). Catalysed by glutamate dehydrogenase (NAD(P)+): UA75_06905; glutamate dehydrogenase: UA75_07850.
- L-Glutamate <=> Ammonia. L-Glutamate + NADP+ + H2O <=> 2-Oxoglutarate + Ammonia + NADPH + H+ (R00248, EC 1.4.1.3). Catalysed by glutamate dehydrogenase (NAD(P)+): UA75_06905.
- L-Arginine <=> L-Citrulline. L-Arginine + H2O <=> L-Citrulline + Ammonia (R00552, EC 3.5.3.6). Catalysed by arginine deiminase: UA75_00505.
- L-Arginine <=> L-Citrulline. 2 L-Arginine + 3 Reduced flavodoxin + 4 Oxygen <=> 2 L-Citrulline + 2 Nitric oxide + 3 Oxidized flavodoxin + 4 H2O (R11711, EC 1.14.14.47). Catalysed by nitric-oxide synthase, bacterial: UA75_21735, UA75_30065.
- L-Glutamine => Ammonia. L-Glutamine + H2O <=> L-Glutamate + Ammonia (R00256, EC 3.5.1.2, 6.3.5.5). Catalysed by carbamoyl-phosphate synthase large subunit: UA75_12290, UA75_17690; carbamoyl-phosphate synthase small subunit: UA75_12285; phosphoribosylformylglycinamidine synthase subunit PurQ / glutaminase: UA75_29785.
- 2-Oxoglutarate => L-Glutamate. L-Aspartate + 2-Oxoglutarate <=> Oxaloacetate + L-Glutamate (R00355, EC 2.6.1.1). Catalysed by aspartate aminotransferase: UA75_02910.

Name of this pathway: Arginine biosynthesis - Actinoalloteichus sp. GBA129-24
KEGG pathway acti00220
Class: Metabolism > Amino acid metabolism

Modules complete in this genome
- Ornithine biosynthesis, glutamate => ornithine (M00028)
- Arginine biosynthesis, ornithine => arginine (M00844)
- Ornithine-ammonia cycle (M00978)
